Organism: Spirodela polyrhiza
Source: MapMan bin assignment (PLAZA 5.0)

Component (1):
Spipo0G0075100

Component (1):
Spipo6G0046500

MapMan bin: DNA damage response > mismatch repair (MMR) > MLH1-PMS1 heterodimer
Identifier: 14.7.2
Parent bin: DNA damage response > mismatch repair (MMR)
Child terms with annotated genes: DNA damage response > mismatch repair (MMR) > MLH1-PMS1 heterodimer > component MLH1 (1); DNA damage response > mismatch repair (MMR) > MLH1-PMS1 heterodimer > component PMS1 (1)
